One subsystem of AGORA2 Lactobacillus buchneri CD034, a genome-scale metabolic model of Lactobacillus buchneri CD034, version 2.01: 7 reactions and 11 genes.
Reactions are grouped by the subsystem they have in other AGORA2 strains.

1. N-acetylglutamate synthase, EC 2.3.1.1
   Acetyl-CoA + L-glutamate → N-acetyl-L-glutamate(2-) + Coenzyme A + proton  (cytoplasm)
   Genes: 1071400.3.1187_2.peg or 1071400.3.1772_19_1.peg or 1071400.3.1772_19_1.peg

2. Acetylornithine deacetylase, reversible, EC 3.5.1.14, 3.5.1.16
   N(2)-acetyl-L-ornithine + Water ⇌ Acetate + Ornithine  (cytoplasm)
   Genes: 1071400.3.1770_8.peg

3. ornithine carbamoyltransferase, EC 2.1.3.3
   Carbamoyl phosphate + Ornithine ⇌ L-citrulline + proton + hydrogenphosphate  (cytoplasm)
   Genes: 1071400.3.497_21.peg

4. L Citrulline N5 carbamoyldihydrolase
   L-citrulline + Water + 2 proton → Carbon dioxide + Ammonium + Ornithine  (cytoplasm)
   Genes: LBUCD034_RS01235 or LBUCD034_RS09925 or WP_014939490.1 or WP_014940533.1

5. Ornithine Decarboxylase, EC 4.1.1.17
   proton + Ornithine → Carbon dioxide + Putrescine  (cytoplasm)
   Genes: WP_014940556.1 or LBUCD034_RS10070

6. N-acetyl-g-glutamyl-phosphate reductase, EC 1.2.1.38
   2-acetamido-5-oxopentanoate + Nicotinamide adenine dinucleotide phosphate + hydrogenphosphate ⇌ N-acetyl-L-gamma-glutamyl phosphate(3-) + proton + Nicotinamide adenine dinucleotide phosphate - reduced  (cytoplasm)
   Genes: 1071400.3.1771_5.peg

7. L-Glutamate 5-Semialdehyde Dehydratase (Spontaneous)
   L-Glutamate 5-semialdehyde → 1-Pyrroline-5-carboxylate + Water + proton  (cytoplasm)

Genes: 1071400.3.1187_2.peg, 1071400.3.1772_19_1.peg, 1071400.3.1770_8.peg, 1071400.3.1771_5.peg, LBUCD034_RS01235, LBUCD034_RS09925, WP_014939490.1, WP_014940533.1, 1071400.3.497_21.peg, WP_014940556.1, LBUCD034_RS10070

Subsystem: Urea cycle